Protein lipoylation via endogenous pathway in Kangiella geojedonensis

Class: Protein modification. Proteins placed by automatic annotation (unreviewed entries).

Sub-pathway: protein N(6)-(lipoyl)lysine from octanoyl-[acyl-carrier-protein]
Step 1 of 2: lipoyl(octanoyl) transferase (EC 2.3.1.181). Genes: lipB (TQ33_2023, A0A0F6RD40)
  octanoyl-[ACP] + L-lysyl-[protein] = N(6)-octanoyl-L-lysyl-[protein] + holo-[ACP] + H(+) [RHEA:17665]
Step 2 of 2: lipoyl synthase (EC 2.8.1.8). Genes: lipA (TQ33_2022, A0A0F6TSC7)
  [[Fe-S] cluster scaffold protein carrying a second [4Fe-4S](2+) cluster] + N(6)-octanoyl-L-lysyl-[protein] + 2 oxidized [2Fe-2S]-[ferredoxin] + 2 S-adenosyl-L-methionine + 4 H(+) = [[Fe-S] cluster scaffold protein] + N(6)-[(R)-dihydrolipoyl]-L-lysyl-[protein] + 4 Fe(3+) + 2 hydrogen sulfide + 2 5'-deoxyadenosine + 2 L-methionine + 2 reduced [2Fe-2S]-[ferredoxin] [RHEA:16585]
